MapMan bin: Cell cycle organisation > mitosis and meiosis > sister chromatid separation > cohesin regulator complex > mitotic-specific Kleisin-type component SCC1
Species: Populus trichocarpa
Database: MapMan bin assignment (PLAZA 5.0)
Identifier: 13.3.4.1.3
Parent bin: Cell cycle organisation > mitosis and meiosis > sister chromatid separation > cohesin regulator complex

Genes assigned to this bin (4):
LOC7486656 LOC18107254 LOC7472469 LOC7464594
